One subsystem of EMBL GEMs Streptococcus caballi DSM 19004, a genome-scale metabolic model of Streptococcus caballi DSM 19004: 4 reactions and 4 genes.
The model file names no subsystems; reactions are grouped by the subsystem or pathway that their identifiers have in BiGG, VMH, KEGG or MetaCyc, so a group may be only a fragment of its pathway.

reaction | equation | compartment | EC | gene rule | PMID
Adenylate kinase (Inorganic triphosphate) | AMP + Inorganic triphosphate ⇌ ADP + Diphosphate | cytosol | 2.7.4.3 | WP_018363813.1 | -
CMP deaminase | CMP + H+ + H2O → Ammonium + UMP | cytosol | 3.5.4.12 | WP_018364395.1 | -
CTP synthase  NH3 | ATP + Ammonium + UTP → ADP + CTP + 2 H+ + Phosphate | cytosol | 6.3.4.2 | WP_026216328.1 | -
5-Methylcytosine aminohydrolase | H+ + H2O + 5-Methylcytosine ⇌ Ammonium + Thymine | cytosol | 3.5.4.1 | WP_026216231.1 | -

Subsystem: Nucleotide Metabolism